# Protein homeostasis > proteolysis > cysteine-type peptidase activities > C2-class calcium-activated protease (Phytocalpain)

Organism: Davidia involucrata
Source: MapMan bin assignment (PLAZA 5.0)

Genes assigned to this bin (2):
- Dinv13473
- Dinv11477

Identifier: 19.4.1.2
Parent bin: Protein homeostasis > proteolysis > cysteine-type peptidase activities
